Clusters of the STRING functional association network
Organism: Manihot esculenta
Each line gives the genes, then the name.

MANES_S086600, A0A251ISC0, A0A251JFW2, A0A251K213, A0A251LE11, A0A2C9U1G4, A0A2C9UB54, A0A2C9UD69, A0A2C9UL49, A0A2C9ULX1, A0A2C9UN70, A0A2C9V086, A0A2C9V3T4, A0A2C9VSQ5, A0A2C9VUW6, A0A2C9VZF5, A0A2C9W3D1, A0A2C9W3G0, A0A2C9W5X9, A0A2C9WCX4, A0A2C9WEF8, A0A2C9WES7, A0A2C9WH60 -> Nucleotide-sugar transmembrane transport, and Solute carrier family 35 member SLC35F1/F2/F6
MANES_S086600, A0A251JFW2, A0A251K213, A0A2C9U1G4, A0A2C9UB54, A0A2C9UD69, A0A2C9UL49, A0A2C9UN70, A0A2C9V086, A0A2C9V3T4, A0A2C9VUW6, A0A2C9W3D1, A0A2C9W3G0, A0A2C9W5X9, A0A2C9WCX4, A0A2C9WEF8, A0A2C9WES7 -> Mixed, incl. UDP-glucose transmembrane transport, and Solute carrier family 35 member SLC35F1/F2/F6
MANES_S086600, A0A2C9V086, A0A2C9VUW6, A0A2C9W3D1, A0A2C9WCX4, A0A2C9WEF8 -> UDP-glucose transmembrane transport, and Solute carrier family 35 member SLC35F1/F2/F6
A0A251JFW2, A0A2C9UB54, A0A2C9UL49, A0A2C9V3T4, A0A2C9W3G0 -> Mixed, incl. Solute carrier family 35 member SLC35F1/F2/F6, and Mitochondrial glycoprotein
A0A2C9UL06, A0A2C9V714, A0A2C9VYY1, A0A2C9W9X3, A0A2C9WCB6 -> Mixed, incl. STELLO-like, and NEDD8-specific protease 1/2-like
A0A251ISC0, A0A2C9ULX1, A0A2C9VSQ5, A0A2C9VZF5, A0A2C9WH60 -> Nucleotide-sugar transporter, and Glycosyl transferase, family 31
A0A251JAK6, A0A251JY61, A0A251L4R5, A0A251M1H3, A0A2C9WNJ8 -> Sterile alpha motif., and RNA 3 uridylation
A0A2C9U4W6, A0A2C9UDQ4, A0A2C9V1I9, A0A2C9VYW2, A0A2C9W704 -> Triose phosphate transport, and UDP-xylose transmembrane transport
MANES_S065800, A0A251K6A9, A0A2C9UDT6, A0A2C9US39, A0A2C9UUI9, A0A2C9V4H6, A0A2C9V5S9, A0A2C9VI66, A0A2C9VNY7, A0A2C9VUZ1, A0A2C9VV85, A0A2C9VXP2, A0A2C9WLC0, A0A2C9WND8, A0A2C9WPN7 -> ELMO domain, and Sulfation
A0A251K6A9, A0A2C9US39, A0A2C9UUI9, A0A2C9VI66, A0A2C9VUZ1, A0A2C9VV85, A0A2C9VXP2, A0A2C9WLC0, A0A2C9WND8, A0A2C9WPN7 -> ELMO domain, and Primary miRNA binding
A0A2C9US39, A0A2C9UUI9, A0A2C9VV85, A0A2C9VXP2, A0A2C9WND8 -> Primary miRNA binding, and ELMO domain
MANES_S065800, A0A2C9UDT6, A0A2C9V4H6, A0A2C9V5S9, A0A2C9VNY7 -> Sulfotransferase family, and Sulfotransferase domain
A0A251IXX2, A0A251L193, A0A2C9U5M5, A0A2C9UGC4, KATNA1, KATNA1-2 -> Microtubule severing
MANES_S103300, MANES_S049200, MANES_S068500, MANES_S049300, A0A251KP17, A0A251L342, A0A2C9UJ05, A0A2C9UKZ1, A0A2C9UQG7, A0A2C9UQJ1, A0A2C9UQK3, A0A2C9URW3, A0A2C9UTK6, A0A2C9V4K2, A0A2C9V5J6, A0A2C9V7U4, A0A2C9V7Z6, A0A2C9VE33, A0A2C9VHP0, A0A2C9VHP3, A0A2C9VHQ5, A0A2C9VHS0, A0A2C9VJC4, A0A2C9VJR1, A0A2C9VKS3, A0A2C9VLU7, A0A2C9VN86, A0A2C9VP75, A0A2C9VR92, A0A2C9VRH2, A0A2C9VU07, A0A2C9VVH5, A0A2C9VVJ7, A0A2C9VXP1, A0A2C9W0B4, A0A2C9W156, A0A2C9W5A8, A0A2C9W6Q9, A0A2C9WDC5, A0A2C9WFL9, A0A2C9WFZ0, A0A2C9WGT7, A0A2C9WHJ2, A0A2C9WIC1, A0A2C9WJ87, A0A2C9WJB8, A0A2C9WJG8, A0A2C9WJU1, A0A2C9WLD2, A0A2C9WLE3, A0A2C9WP28 -> UDP-glucoronosyl and UDP-glucosyl transferase
MANES_S103300, MANES_S049200, MANES_S049300, A0A251L342, A0A2C9UJ05, A0A2C9UKZ1, A0A2C9UQG7, A0A2C9UQJ1, A0A2C9UQK3, A0A2C9URW3, A0A2C9UTK6, A0A2C9V7U4, A0A2C9V7Z6, A0A2C9VE33, A0A2C9VHP0, A0A2C9VHP3, A0A2C9VHQ5, A0A2C9VJC4, A0A2C9VJR1, A0A2C9VKS3, A0A2C9VN86, A0A2C9VP75, A0A2C9VR92, A0A2C9VU07, A0A2C9VVH5, A0A2C9VVJ7, A0A2C9VXP1, A0A2C9W0B4, A0A2C9W156, A0A2C9W5A8, A0A2C9W6Q9, A0A2C9WDC5, A0A2C9WFL9, A0A2C9WFZ0, A0A2C9WGT7, A0A2C9WHJ2, A0A2C9WJ87, A0A2C9WJB8, A0A2C9WJU1, A0A2C9WLD2, A0A2C9WLE3, A0A2C9WP28 -> UDP-glucoronosyl and UDP-glucosyl transferase
MANES_S103300, MANES_S049200, MANES_S049300, A0A251L342, A0A2C9UKZ1, A0A2C9UQG7, A0A2C9UQJ1, A0A2C9UQK3, A0A2C9URW3, A0A2C9UTK6, A0A2C9V7U4, A0A2C9VE33, A0A2C9VHP0, A0A2C9VHP3, A0A2C9VHQ5, A0A2C9VJC4, A0A2C9VJR1, A0A2C9VKS3, A0A2C9VN86, A0A2C9VR92, A0A2C9VU07, A0A2C9VVH5, A0A2C9VVJ7, A0A2C9VXP1, A0A2C9W0B4, A0A2C9W156, A0A2C9W5A8, A0A2C9W6Q9, A0A2C9WFL9, A0A2C9WFZ0, A0A2C9WHJ2, A0A2C9WJ87, A0A2C9WJB8, A0A2C9WJU1, A0A2C9WLE3, A0A2C9WP28 -> UDP-glucoronosyl and UDP-glucosyl transferase
MANES_S103300, MANES_S049200, MANES_S049300, A0A251L342, A0A2C9UKZ1, A0A2C9UQG7, A0A2C9UQJ1, A0A2C9UQK3, A0A2C9URW3, A0A2C9UTK6, A0A2C9V7U4, A0A2C9VHP0, A0A2C9VHP3, A0A2C9VHQ5, A0A2C9VJC4, A0A2C9VJR1, A0A2C9VKS3, A0A2C9VN86, A0A2C9VR92, A0A2C9VU07, A0A2C9VVH5, A0A2C9VXP1, A0A2C9W0B4, A0A2C9W156, A0A2C9W6Q9, A0A2C9WFZ0, A0A2C9WHJ2, A0A2C9WJ87, A0A2C9WJB8, A0A2C9WLE3, A0A2C9WP28 -> UDP-glucoronosyl and UDP-glucosyl transferase
MANES_S103300, MANES_S049200, MANES_S049300, A0A251L342, A0A2C9UKZ1, A0A2C9UQG7, A0A2C9UQJ1, A0A2C9UQK3, A0A2C9URW3, A0A2C9V7U4, A0A2C9VHP0, A0A2C9VHP3, A0A2C9VHQ5, A0A2C9VJC4, A0A2C9VKS3, A0A2C9VR92, A0A2C9VVH5, A0A2C9W0B4, A0A2C9W6Q9, A0A2C9WFZ0, A0A2C9WHJ2, A0A2C9WJ87, A0A2C9WJB8 -> UDP-glucoronosyl and UDP-glucosyl transferase
MANES_S103300, MANES_S049300, A0A251L342, A0A2C9UQG7, A0A2C9UQJ1, A0A2C9UQK3, A0A2C9V7U4, A0A2C9VHP3, A0A2C9VHQ5, A0A2C9VJC4, A0A2C9VKS3, A0A2C9VR92, A0A2C9VVH5, A0A2C9W0B4, A0A2C9W6Q9, A0A2C9WFZ0, A0A2C9WHJ2 -> UDP-glucoronosyl and UDP-glucosyl transferase
MANES_S049300, A0A251L342, A0A2C9UQJ1, A0A2C9VHQ5, A0A2C9VJC4, A0A2C9VR92, A0A2C9VVH5, A0A2C9W0B4, A0A2C9W6Q9, A0A2C9WFZ0, A0A2C9WHJ2 -> UDP-glucoronosyl and UDP-glucosyl transferase
MANES_S049300, A0A2C9UQJ1, A0A2C9VHQ5, A0A2C9VR92, A0A2C9VVH5, A0A2C9W6Q9 -> UDP-glycosyltransferase family, conserved site, and UDP-glucoronosyl and UDP-glucosyl transferase
A0A251L342, A0A2C9VJC4, A0A2C9W0B4, A0A2C9WFZ0, A0A2C9WHJ2 -> UDP-glucoronosyl and UDP-glucosyl transferase
MANES_S103300, A0A2C9UQG7, A0A2C9UQK3, A0A2C9V7U4, A0A2C9VHP3, A0A2C9VKS3 -> Quercetin 3-O-glucosyltransferase activity, and UDP-glycosyltransferase family, conserved site
MANES_S049200, A0A2C9UKZ1, A0A2C9URW3, A0A2C9VHP0, A0A2C9WJ87, A0A2C9WJB8 -> UDP-glucoronosyl and UDP-glucosyl transferase
A0A2C9U606, A0A2C9U6L0, A0A2C9WKF9, A0A2C9WL65, A0A2C9WLB7, A0A2C9WP97 -> Trypsin-like peptidase domain
A0A2C9V4K2, A0A2C9V5J6, A0A2C9VLU7, A0A2C9VRH2, A0A2C9WIC1 -> UDP-glycosyltransferase family, conserved site
MANES_S075200, A0A2C9UGF9, A0A2C9V6M1, A0A2C9WJY3, A0A2C9WK35, A0A2C9WMS0 -> Zeatin biosynthesis, and Quercetin 3-O-glucosyltransferase activity
A0A2C9USG9, A0A2C9VHN1, A0A2C9VRX7, A0A2C9VUL7, A0A2C9WPY6 -> Glucosinolate biosynthesis, and UDP-glycosyltransferase family, conserved site
A0A2C9U2E4, A0A2C9V3I0, A0A2C9VKU5, A0A2C9VSU4, A0A2C9VUA7 -> Mixed, incl. Chalcone isomerase like, and Gibberellin biosynthetic process
A0A251JBH3, A0A2C9U056, A0A2C9U167, A0A2C9UJR1, A0A2C9ULC8, A0A2C9UQI2, A0A2C9VI22, A0A2C9VI45, A0A2C9VI50, A0A2C9VI53, A0A2C9VJG1, A0A2C9VKK3, A0A2C9VNQ2, A0A2C9VU58, A0A2C9VVH7, A0A2C9VW36, A0A2C9VXB0, A0A2C9W7G0, A0A2C9WAN4, A0A2C9WGS0, A0A2C9WHS7, A0A2C9WNU1 -> Mixed, incl. Fusaric acid resistance protein family, and Xenobiotic catabolic process
A0A251JBH3, A0A2C9U056, A0A2C9ULC8, A0A2C9UQI2, A0A2C9VNQ2, A0A2C9VU58, A0A2C9VVH7, A0A2C9VW36, A0A2C9WGS0, A0A2C9WHS7, A0A2C9WNU1 -> Mixed, incl. Fusaric acid resistance protein family, and Xenobiotic catabolic process
A0A2C9U056, A0A2C9ULC8, A0A2C9VVH7, A0A2C9VW36, A0A2C9WGS0, A0A2C9WHS7 -> Fusaric acid resistance protein family, and Xenobiotic catabolic process
A0A2C9U167, A0A2C9UJR1, A0A2C9VI53, A0A2C9VXB0, A0A2C9W7G0, A0A2C9WAN4 -> Flavonol metabolic process, and Sialate O-acetylesterase domain
MANES_S099500, MANES_S063000, A0A251J6Y8, A0A251JCV2, A0A251JE38, A0A251JKG1, A0A251KKW0, A0A251LJK8, A0A2C9U518, A0A2C9U5N6, A0A2C9U6K5, A0A2C9U9F8, A0A2C9UFI1, A0A2C9UG13, A0A2C9UJ04, A0A2C9UMX2, A0A2C9UNT4, A0A2C9UR13, A0A2C9USC1, A0A2C9UVT6, A0A2C9V0E6, A0A2C9V304, A0A2C9V405, A0A2C9V6B9, A0A2C9V8C6, A0A2C9V9J5, A0A2C9V9V4, A0A2C9VB45, A0A2C9VC63, A0A2C9VD97, A0A2C9VDD5, A0A2C9VFJ3, A0A2C9VHA3, A0A2C9VL08, A0A2C9VN96, A0A2C9VTW4, A0A2C9VVX8, A0A2C9VYA6, A0A2C9W443, A0A2C9W590, A0A2C9W9B1, A0A2C9WA97, A0A2C9WDT8, A0A2C9WG17, A0A2C9WJF0, A0A2C9WKL2, A0A2C9WLU2 -> Cytosolic large ribosomal subunit
A0A2C9U7E0, A0A2C9U7G0, A0A2C9UNU3, A0A2C9V1Z7, A0A2C9V5W7, A0A2C9VC49, A0A2C9VE15, A0A2C9VF80, A0A2C9VLP3, A0A2C9W662, A0A2C9WAV2, A0A2C9WKH0 -> Mixed, incl. Beta-sitosterol UDP-glucosyltransferase activity, and Ceramide glucosyltransferase
A0A2C9UNU3, A0A2C9V1Z7, A0A2C9V5W7, A0A2C9VC49, A0A2C9VE15, A0A2C9VF80, A0A2C9W662 -> Mixed, incl. Beta-sitosterol UDP-glucosyltransferase activity, and Ceramide glucosyltransferase
A0A2C9U7E0, A0A2C9U7G0, A0A2C9VLP3, A0A2C9WAV2, A0A2C9WKH0 -> Transmembrane amino acid transporter protein, and UDP-glycosyltransferase family, conserved site
A0A251KEE4, A0A2C9U8H3, A0A2C9UCT0, A0A2C9UP62, A0A2C9UV72, A0A2C9V125, A0A2C9V656, A0A2C9V8E1, A0A2C9VU26, A0A2C9W1V3, A0A2C9W5D9, A0A2C9W8U3, A0A2C9W940, A0A2C9W9P1, A0A2C9WGJ5, A0A2C9WKR8 -> Mixed, incl. Anthocyanin-containing compound biosynthetic process, and Flavonol metabolic process
A0A2C9V125, A0A2C9W1V3, A0A2C9W5D9, A0A2C9W9P1, A0A2C9WGJ5, A0A2C9WKR8 -> Mixed, incl. Arachidonate production from DAG, and Flavonoid biosynthetic process
A0A251KEE4, A0A2C9UCT0, A0A2C9V656, A0A2C9V8E1, A0A2C9W8U3, A0A2C9W940 -> Anthocyanin biosynthesis, and Flavonol metabolic process
